Organism: Streptomyces dysideae. Proteins placed by automatic annotation (unreviewed entries).

Sub-pathway: 7,8-dihydroneopterin triphosphate from GTP
Step 1 of 1: GTP cyclohydrolase I (EC 3.5.4.16). Genes: folE (AQJ91_31125, A0A124IE65)
  GTP + H2O = 7,8-dihydroneopterin 3'-triphosphate + formate + H(+) [RHEA:17473]

Pathway: 7,8-dihydroneopterin triphosphate biosynthesis (cofactor biosynthesis) in Streptomyces dysideae.
